Organism: Prunus persica
Source: PlantRegMap
Method: promoter scan with the factor's binding motif, no further support

Genes with the motif in their promoter (1473):
Prupe.1G000500, Prupe.1G000600, Prupe.1G003300, Prupe.1G003500, Prupe.1G003900, Prupe.1G004900, Prupe.1G006700, Prupe.1G007200, Prupe.1G013200, Prupe.1G016200, Prupe.1G017000, Prupe.1G017200, Prupe.1G018000, Prupe.1G021700, Prupe.1G024400, Prupe.1G024900, Prupe.1G026700, Prupe.1G026800, Prupe.1G032700, Prupe.1G033200, Prupe.1G033500, Prupe.1G034400, Prupe.1G034900, Prupe.1G035200, Prupe.1G035400,
Prupe.1G041100, Prupe.1G049100, Prupe.1G049700, Prupe.1G050300, Prupe.1G052000, Prupe.1G052600, Prupe.1G053200, Prupe.1G056900, Prupe.1G058100, Prupe.1G060900, Prupe.1G061900, Prupe.1G063000, Prupe.1G066600, Prupe.1G069300, Prupe.1G069800, Prupe.1G070800, Prupe.1G070900, Prupe.1G076600, Prupe.1G077000, Prupe.1G077600, Prupe.1G080400, Prupe.1G081100, Prupe.1G081900, Prupe.1G082800, Prupe.1G083200,
Prupe.1G083400, Prupe.1G087500, Prupe.1G089000, Prupe.1G089400, Prupe.1G092200, Prupe.1G094800, Prupe.1G095400, Prupe.1G096600, Prupe.1G103600, Prupe.1G107400, Prupe.1G108600, Prupe.1G113500, Prupe.1G113600, Prupe.1G114900, Prupe.1G115500, Prupe.1G120100, Prupe.1G123600, Prupe.1G130700, Prupe.1G133000, Prupe.1G133100, Prupe.1G133400, Prupe.1G133500, Prupe.1G136100, Prupe.1G136200, Prupe.1G136700,
Prupe.1G136800, Prupe.1G137700, Prupe.1G141200, Prupe.1G141400, Prupe.1G145800, Prupe.1G147700, Prupe.1G150900, Prupe.1G152200, Prupe.1G154400, Prupe.1G154900, Prupe.1G156900, Prupe.1G159100, Prupe.1G161500, Prupe.1G162000, Prupe.1G164800, Prupe.1G168000, Prupe.1G169100, Prupe.1G169200, Prupe.1G172700, Prupe.1G174700, Prupe.1G175700, Prupe.1G183200, Prupe.1G183300, Prupe.1G185500, Prupe.1G186700,
Prupe.1G188300, Prupe.1G189500, Prupe.1G193100, Prupe.1G199200, Prupe.1G203000, Prupe.1G204300, Prupe.1G205000, Prupe.1G206300, Prupe.1G207800, Prupe.1G208900, Prupe.1G210000, Prupe.1G210600, Prupe.1G211400, Prupe.1G212400, Prupe.1G213300, Prupe.1G213400, Prupe.1G213900, Prupe.1G214200, Prupe.1G214600, Prupe.1G216500, Prupe.1G219000, Prupe.1G219900, Prupe.1G221000, Prupe.1G222700, Prupe.1G223500,
Prupe.1G223900, Prupe.1G225000, Prupe.1G227800, Prupe.1G228400, Prupe.1G229600, Prupe.1G230100, Prupe.1G234900, Prupe.1G235600, Prupe.1G236000, Prupe.1G236400, Prupe.1G236900, Prupe.1G240600, Prupe.1G249000, Prupe.1G250600, Prupe.1G250700, Prupe.1G251100, Prupe.1G251300, Prupe.1G253900, Prupe.1G255100, Prupe.1G255600, Prupe.1G257200, Prupe.1G257700, Prupe.1G260100, Prupe.1G263800, Prupe.1G264000,
Prupe.1G264300, Prupe.1G264700, Prupe.1G266800, Prupe.1G269000, Prupe.1G269200, Prupe.1G270300, Prupe.1G270500, Prupe.1G271100, Prupe.1G271900, Prupe.1G273900, Prupe.1G274700, Prupe.1G276600, Prupe.1G278300, Prupe.1G278500, Prupe.1G278600, Prupe.1G280000, Prupe.1G280300, Prupe.1G281600, Prupe.1G284200, Prupe.1G285000, Prupe.1G290700, Prupe.1G290800, Prupe.1G291400, Prupe.1G292200, Prupe.1G293900,
Prupe.1G294900, Prupe.1G296700, Prupe.1G298700, Prupe.1G299000, Prupe.1G299700, Prupe.1G301000, Prupe.1G301200, Prupe.1G302300, Prupe.1G302900, Prupe.1G307600, Prupe.1G307900, Prupe.1G309400, Prupe.1G309500, Prupe.1G310900, Prupe.1G312700, Prupe.1G314800, Prupe.1G315400, Prupe.1G317200, Prupe.1G317400, Prupe.1G320500, Prupe.1G322400, Prupe.1G322700, Prupe.1G326100, Prupe.1G326200, Prupe.1G327100,
Prupe.1G328900, Prupe.1G329400, Prupe.1G329500, Prupe.1G329600, Prupe.1G330000, Prupe.1G332400, Prupe.1G334400, Prupe.1G334600, Prupe.1G335100, Prupe.1G336100, Prupe.1G336600, Prupe.1G336700, Prupe.1G338300, Prupe.1G339800, Prupe.1G341300, Prupe.1G341700, Prupe.1G341800, Prupe.1G343000, Prupe.1G343900, Prupe.1G344000, Prupe.1G346700, Prupe.1G349900, Prupe.1G350100, Prupe.1G351800, Prupe.1G352600,
Prupe.1G357800, Prupe.1G358500, Prupe.1G360500, Prupe.1G366300, Prupe.1G366400, Prupe.1G366700, Prupe.1G371100, Prupe.1G372700, Prupe.1G378100, Prupe.1G378200, Prupe.1G382000, Prupe.1G386600, Prupe.1G388600, Prupe.1G389300, Prupe.1G389400, Prupe.1G391500, Prupe.1G393000, Prupe.1G393200, Prupe.1G394000, Prupe.1G395800, Prupe.1G401500, Prupe.1G402000, Prupe.1G405300, Prupe.1G405800, Prupe.1G406300,
Prupe.1G408600, Prupe.1G409500, Prupe.1G413400, Prupe.1G413800, Prupe.1G418000, Prupe.1G419900, Prupe.1G420500, Prupe.1G423500, Prupe.1G424900, Prupe.1G425200, Prupe.1G426000, Prupe.1G426400, Prupe.1G428900, Prupe.1G429000, Prupe.1G429300, Prupe.1G430000, Prupe.1G430200, Prupe.1G434800, Prupe.1G435000, Prupe.1G440700, Prupe.1G441300, Prupe.1G442000, Prupe.1G442700, Prupe.1G446700, Prupe.1G450700,
Prupe.1G454800, Prupe.1G455300, Prupe.1G459100, Prupe.1G459200, Prupe.1G459300, Prupe.1G459400, Prupe.1G463900, Prupe.1G464700, Prupe.1G467100, Prupe.1G474200, Prupe.1G478100, Prupe.1G478200, Prupe.1G488200, Prupe.1G488700, Prupe.1G489600, Prupe.1G492200, Prupe.1G499400, Prupe.1G500100, Prupe.1G502000, Prupe.1G502300, Prupe.1G503000, Prupe.1G504100, Prupe.1G505400, Prupe.1G507600, Prupe.1G509900,
Prupe.1G513900, Prupe.1G514200, Prupe.1G516100, Prupe.1G517800, Prupe.1G519100, Prupe.1G520100, Prupe.1G520200, Prupe.1G521400, Prupe.1G522200, Prupe.1G523400, Prupe.1G524200, Prupe.1G526200, Prupe.1G526900, Prupe.1G529600, Prupe.1G529700, Prupe.1G530700, Prupe.1G531100, Prupe.1G531700, Prupe.1G534700, Prupe.1G534900, Prupe.1G535700, Prupe.1G536000, Prupe.1G539400, Prupe.1G540000, Prupe.1G541800,
Prupe.1G543500, Prupe.1G544000, Prupe.1G546000, Prupe.1G548800, Prupe.1G551300, Prupe.1G553900, Prupe.1G557900, Prupe.1G558800, Prupe.1G559000, Prupe.1G559200, Prupe.1G559700, Prupe.1G561100, Prupe.1G561600, Prupe.1G562100, Prupe.1G563200, Prupe.1G563800, Prupe.1G565100, Prupe.1G567000, Prupe.1G568600, Prupe.1G568800, Prupe.1G568900, Prupe.1G569100, Prupe.1G570200, Prupe.1G570900, Prupe.1G573000,
Prupe.1G573400, Prupe.1G573700, Prupe.1G575600, Prupe.1G575700, Prupe.1G578700, Prupe.1G579700, Prupe.1G582300, Prupe.2G007900, Prupe.2G008400, Prupe.2G009700, Prupe.2G013500, Prupe.2G016800, Prupe.2G018400, Prupe.2G019800, Prupe.2G020500, Prupe.2G020700, Prupe.2G021800, Prupe.2G024500, Prupe.2G028500, Prupe.2G029200, Prupe.2G030900, Prupe.2G031300, Prupe.2G032200, Prupe.2G033600, Prupe.2G033900,
Prupe.2G038900, Prupe.2G040000, Prupe.2G040200, Prupe.2G040300, Prupe.2G043200, Prupe.2G047100, Prupe.2G048100, Prupe.2G048500, Prupe.2G050500, Prupe.2G055100, Prupe.2G059500, Prupe.2G059800, Prupe.2G060300, Prupe.2G062900, Prupe.2G066000, Prupe.2G071000, Prupe.2G071400, Prupe.2G073400, Prupe.2G073500, Prupe.2G074700, Prupe.2G079100, Prupe.2G080400, Prupe.2G080900, Prupe.2G082200, Prupe.2G082300,
Prupe.2G083100, Prupe.2G083200, Prupe.2G083600, Prupe.2G088400, Prupe.2G089200, Prupe.2G091500, Prupe.2G094300, Prupe.2G096900, Prupe.2G098600, Prupe.2G103200, Prupe.2G105600, Prupe.2G107600, Prupe.2G109100, Prupe.2G114500, Prupe.2G117600, Prupe.2G117900, Prupe.2G118700, Prupe.2G122400, Prupe.2G123200, Prupe.2G124100, Prupe.2G124300, Prupe.2G128300, Prupe.2G128600, Prupe.2G128700, Prupe.2G130800,
Prupe.2G131100, Prupe.2G131200, Prupe.2G131400, Prupe.2G131500, Prupe.2G131600, Prupe.2G136400, Prupe.2G140600, Prupe.2G145000, Prupe.2G145200, Prupe.2G145800, Prupe.2G146500, Prupe.2G147200, Prupe.2G148500, Prupe.2G149500, Prupe.2G149700, Prupe.2G151100, Prupe.2G152500, Prupe.2G152600, Prupe.2G154000, Prupe.2G155000, Prupe.2G157600, Prupe.2G158000, Prupe.2G160600, Prupe.2G165000, Prupe.2G171400,
Prupe.2G176100, Prupe.2G180800, Prupe.2G187900, Prupe.2G195000, Prupe.2G195200, Prupe.2G196900, Prupe.2G199900, Prupe.2G201500, Prupe.2G202100, Prupe.2G203200, Prupe.2G204100, Prupe.2G206100, Prupe.2G206400, Prupe.2G206900, Prupe.2G211100, Prupe.2G212000, Prupe.2G214400, Prupe.2G214600, Prupe.2G215000, Prupe.2G216700, Prupe.2G216800, Prupe.2G217100, Prupe.2G217200, Prupe.2G219300, Prupe.2G224600,
Prupe.2G225500, Prupe.2G227700, Prupe.2G227900, Prupe.2G228500, Prupe.2G228800, Prupe.2G229100, Prupe.2G233800, Prupe.2G233900, Prupe.2G234300, Prupe.2G235400, Prupe.2G235800, Prupe.2G236600, Prupe.2G238300, Prupe.2G241000, Prupe.2G246100, Prupe.2G246600, Prupe.2G246800, Prupe.2G247600, Prupe.2G247900, Prupe.2G249200, Prupe.2G250300, Prupe.2G253200, Prupe.2G254300, Prupe.2G255500, Prupe.2G257000,
Prupe.2G257300, Prupe.2G261200, Prupe.2G263500, Prupe.2G265200, Prupe.2G265500, Prupe.2G265600, Prupe.2G265700, Prupe.2G267400, Prupe.2G268200, Prupe.2G268300, Prupe.2G269300, Prupe.2G272000, Prupe.2G272300, Prupe.2G272500, Prupe.2G275400, Prupe.2G277000, Prupe.2G277600, Prupe.2G280800, Prupe.2G283300, Prupe.2G287300, Prupe.2G295100, Prupe.2G295900, Prupe.2G297000, Prupe.2G298300, Prupe.2G299800,
Prupe.2G300000, Prupe.2G300600, Prupe.2G301500, Prupe.2G301600, Prupe.2G302300, Prupe.2G304100, Prupe.2G305900, Prupe.2G312100, Prupe.2G312200, Prupe.2G313700, Prupe.2G318700, Prupe.2G323400, Prupe.2G324200, Prupe.2G324600, Prupe.2G324700, Prupe.2G326500, Prupe.2G326900, Prupe.2G327900, Prupe.2G328000, Prupe.2G329200, Prupe.3G000100, Prupe.3G000900, Prupe.3G001000, Prupe.3G002200, Prupe.3G004400,
Prupe.3G006900, Prupe.3G009400, Prupe.3G009500, Prupe.3G010500, Prupe.3G017000, Prupe.3G018900, Prupe.3G021200, Prupe.3G021300, Prupe.3G024400, Prupe.3G027200, Prupe.3G028500, Prupe.3G029800, Prupe.3G030100, Prupe.3G032700, Prupe.3G033000, Prupe.3G035500, Prupe.3G036400, Prupe.3G040000, Prupe.3G042300, Prupe.3G044200, Prupe.3G045700, Prupe.3G048400, Prupe.3G049700, Prupe.3G053000, Prupe.3G053100,
Prupe.3G054900, Prupe.3G055000, Prupe.3G055300, Prupe.3G058100, Prupe.3G058200, Prupe.3G060800, Prupe.3G064300, Prupe.3G066700, Prupe.3G066800, Prupe.3G068300, Prupe.3G068500, Prupe.3G069500, Prupe.3G071100, Prupe.3G073400, Prupe.3G075900, Prupe.3G077600, Prupe.3G077700, Prupe.3G078600, Prupe.3G079600, Prupe.3G079900, Prupe.3G080500, Prupe.3G080600, Prupe.3G085900, Prupe.3G087700, Prupe.3G089300,
Prupe.3G090900, Prupe.3G092700, Prupe.3G095100, Prupe.3G099400, Prupe.3G099500, Prupe.3G101600, Prupe.3G102600, Prupe.3G103700, Prupe.3G105000, Prupe.3G105600, Prupe.3G105700, Prupe.3G109500, Prupe.3G110500, Prupe.3G112000, Prupe.3G113600, Prupe.3G114000, Prupe.3G117300, Prupe.3G119500, Prupe.3G123300, Prupe.3G126200, Prupe.3G126700, Prupe.3G127100, Prupe.3G128600, Prupe.3G138900, Prupe.3G139900,
Prupe.3G142800, Prupe.3G144700, Prupe.3G145900, Prupe.3G146300, Prupe.3G147900, Prupe.3G148100, Prupe.3G149100, Prupe.3G151400, Prupe.3G151800, Prupe.3G154900, Prupe.3G164200, Prupe.3G166800, Prupe.3G167000, Prupe.3G167100, Prupe.3G169300, Prupe.3G169500, Prupe.3G170100, Prupe.3G170300, Prupe.3G171300, Prupe.3G172300, Prupe.3G175500, Prupe.3G176100, Prupe.3G178100, Prupe.3G180600, Prupe.3G182300,
Prupe.3G184700, Prupe.3G191100, Prupe.3G191200, Prupe.3G198300, Prupe.3G199900, Prupe.3G201100, Prupe.3G207400, Prupe.3G209300, Prupe.3G213800, Prupe.3G217300, Prupe.3G217700, Prupe.3G218300, Prupe.3G218400, Prupe.3G219700, Prupe.3G224900, Prupe.3G225100, Prupe.3G229200, Prupe.3G229600, Prupe.3G230500, Prupe.3G231900, Prupe.3G237900, Prupe.3G238300, Prupe.3G240600, Prupe.3G243400, Prupe.3G245500,
Prupe.3G246100, Prupe.3G249100, Prupe.3G249200, Prupe.3G249300, Prupe.3G250800, Prupe.3G252800, Prupe.3G253100, Prupe.3G253300, Prupe.3G254200, Prupe.3G257100, Prupe.3G257800, Prupe.3G258700, Prupe.3G259600, Prupe.3G260100, Prupe.3G260600, Prupe.3G268500, Prupe.3G269000, Prupe.3G272800, Prupe.3G275600, Prupe.3G276000, Prupe.3G276300, Prupe.3G280800, Prupe.3G281600, Prupe.3G283200, Prupe.3G284000,
Prupe.3G284100, Prupe.3G284200, Prupe.3G284700, Prupe.3G286800, Prupe.3G288900, Prupe.3G289000, Prupe.3G291200, Prupe.3G291600, Prupe.3G292900, Prupe.3G294300, Prupe.3G295600, Prupe.3G298900, Prupe.3G300400, Prupe.3G301100, Prupe.3G301500, Prupe.3G302300, Prupe.3G308300, Prupe.3G308800, Prupe.3G310500, Prupe.3G312100, Prupe.3G313700, Prupe.3G313800, Prupe.3G314400, Prupe.4G002000, Prupe.4G003200,
Prupe.4G006300, Prupe.4G006800, Prupe.4G009000, Prupe.4G011300, Prupe.4G012800, Prupe.4G014000, Prupe.4G014600, Prupe.4G015200, Prupe.4G016900, Prupe.4G020900, Prupe.4G023500, Prupe.4G026800, Prupe.4G028800, Prupe.4G029800, Prupe.4G031700, Prupe.4G034500, Prupe.4G041500, Prupe.4G041700, Prupe.4G041800, Prupe.4G042000, Prupe.4G044600, Prupe.4G051400, Prupe.4G053100, Prupe.4G053300, Prupe.4G053500,
Prupe.4G058600, Prupe.4G060000, Prupe.4G061000, Prupe.4G064400, Prupe.4G066800, Prupe.4G068600, Prupe.4G069200, Prupe.4G071700, Prupe.4G074900, Prupe.4G075000, Prupe.4G075900, Prupe.4G076000, Prupe.4G076100, Prupe.4G078700, Prupe.4G080200, Prupe.4G080900, Prupe.4G083500, Prupe.4G084200, Prupe.4G089900, Prupe.4G092100, Prupe.4G092200, Prupe.4G099200, Prupe.4G101100, Prupe.4G101300, Prupe.4G105800,
Prupe.4G106000, Prupe.4G107400, Prupe.4G107700, Prupe.4G108000, Prupe.4G114300, Prupe.4G121100, Prupe.4G123900, Prupe.4G128100, Prupe.4G136400, Prupe.4G136900, Prupe.4G137500, Prupe.4G141100, Prupe.4G144400, Prupe.4G149700, Prupe.4G150400, Prupe.4G150800, Prupe.4G151700, Prupe.4G151800, Prupe.4G154500, Prupe.4G157900, Prupe.4G158000, Prupe.4G164100, Prupe.4G166300, Prupe.4G169800, Prupe.4G171900,
Prupe.4G175500, Prupe.4G180100, Prupe.4G180200, Prupe.4G182400, Prupe.4G183000, Prupe.4G183200, Prupe.4G183500, Prupe.4G184200, Prupe.4G185300, Prupe.4G186200, Prupe.4G189500, Prupe.4G191700, Prupe.4G193500, Prupe.4G195700, Prupe.4G198300, Prupe.4G199900, Prupe.4G206100, Prupe.4G212700, Prupe.4G215500, Prupe.4G216900, Prupe.4G219400, Prupe.4G221200, Prupe.4G223900, Prupe.4G224700, Prupe.4G226300,
Prupe.4G233500, Prupe.4G236100, Prupe.4G236400, Prupe.4G236500, Prupe.4G240500, Prupe.4G240900, Prupe.4G241500, Prupe.4G242700, Prupe.4G246000, Prupe.4G248000, Prupe.4G249500, Prupe.4G249800, Prupe.4G251200, Prupe.4G254400, Prupe.4G256900, Prupe.4G257200, Prupe.4G259700, Prupe.4G260300, Prupe.4G262600, Prupe.4G267500, Prupe.4G268000, Prupe.4G269600, Prupe.4G269900, Prupe.4G272000, Prupe.4G273500,
Prupe.4G274800, Prupe.4G275000, Prupe.4G275400, Prupe.4G277100, Prupe.4G278600, Prupe.4G279200, Prupe.4G288900, Prupe.4G289300, Prupe.4G289400, Prupe.5G003200, Prupe.5G003500, Prupe.5G006200, Prupe.5G006800, Prupe.5G006900, Prupe.5G008700, Prupe.5G011100, Prupe.5G011500, Prupe.5G011600, Prupe.5G011800, Prupe.5G014000, Prupe.5G014500, Prupe.5G015900, Prupe.5G017100, Prupe.5G017800, Prupe.5G021800,
Prupe.5G021900, Prupe.5G024200, Prupe.5G033800, Prupe.5G035000, Prupe.5G036000, Prupe.5G037100, Prupe.5G037500, Prupe.5G037900, Prupe.5G038300, Prupe.5G038600, Prupe.5G039400, Prupe.5G042300, Prupe.5G044300, Prupe.5G045200, Prupe.5G045500, Prupe.5G046100, Prupe.5G047800, Prupe.5G053000, Prupe.5G053600, Prupe.5G054600, Prupe.5G055000, Prupe.5G055500, Prupe.5G055900, Prupe.5G063600, Prupe.5G067400,
Prupe.5G069700, Prupe.5G070300, Prupe.5G072000, Prupe.5G072100, Prupe.5G078700, Prupe.5G080800, Prupe.5G084600, Prupe.5G090400, Prupe.5G090500, Prupe.5G092400, Prupe.5G093000, Prupe.5G098100, Prupe.5G099000, Prupe.5G102800, Prupe.5G106100, Prupe.5G109000, Prupe.5G112400, Prupe.5G112500, Prupe.5G113900, Prupe.5G115200, Prupe.5G115800, Prupe.5G116000, Prupe.5G118100, Prupe.5G119000, Prupe.5G119100,
Prupe.5G121200, Prupe.5G123200, Prupe.5G124200, Prupe.5G125700, Prupe.5G128600, Prupe.5G130300, Prupe.5G130400, Prupe.5G136200, Prupe.5G139800, Prupe.5G140400, Prupe.5G153200, Prupe.5G158900, Prupe.5G160000, Prupe.5G162200, Prupe.5G162300, Prupe.5G163900, Prupe.5G164200, Prupe.5G164300, Prupe.5G169900, Prupe.5G173500, Prupe.5G176200, Prupe.5G176300, Prupe.5G178800, Prupe.5G179500, Prupe.5G180000,
Prupe.5G180100, Prupe.5G181800, Prupe.5G185800, Prupe.5G186000, Prupe.5G186100, Prupe.5G186200, Prupe.5G186600, Prupe.5G188300, Prupe.5G190200, Prupe.5G190400, Prupe.5G193100, Prupe.5G193400, Prupe.5G195400, Prupe.5G196200, Prupe.5G196600, Prupe.5G197100, Prupe.5G202100, Prupe.5G210400, Prupe.5G213400, Prupe.5G213700, Prupe.5G214500, Prupe.5G214800, Prupe.5G215700, Prupe.5G216500, Prupe.5G217400,
Prupe.5G218100, Prupe.5G219000, Prupe.5G226800, Prupe.5G236800, Prupe.5G237500, Prupe.5G240600, Prupe.5G241500, Prupe.5G241800, Prupe.5G242800, Prupe.5G244700, Prupe.5G245100, Prupe.6G000700, Prupe.6G001900, Prupe.6G004300, Prupe.6G004600, Prupe.6G004700, Prupe.6G006000, Prupe.6G006600, Prupe.6G012800, Prupe.6G016100, Prupe.6G021900, Prupe.6G022900, Prupe.6G031900, Prupe.6G037400, Prupe.6G038100,
Prupe.6G039300, Prupe.6G045900, Prupe.6G049300, Prupe.6G050000, Prupe.6G050900, Prupe.6G054400, Prupe.6G055600, Prupe.6G059700, Prupe.6G060800, Prupe.6G060900, Prupe.6G062100, Prupe.6G062700, Prupe.6G063900, Prupe.6G064900, Prupe.6G066700, Prupe.6G067200, Prupe.6G070600, Prupe.6G071800, Prupe.6G073800, Prupe.6G075500, Prupe.6G082100, Prupe.6G084900, Prupe.6G086000, Prupe.6G091600, Prupe.6G093700,
Prupe.6G094600, Prupe.6G095200, Prupe.6G097600, Prupe.6G106000, Prupe.6G108800, Prupe.6G110200, Prupe.6G113000, Prupe.6G113600, Prupe.6G113900, Prupe.6G115600, Prupe.6G117200, Prupe.6G117600, Prupe.6G119500, Prupe.6G121100, Prupe.6G123100, Prupe.6G125100, Prupe.6G125200, Prupe.6G127800, Prupe.6G128000, Prupe.6G128100, Prupe.6G128200, Prupe.6G128300, Prupe.6G129100, Prupe.6G130800, Prupe.6G131000,
Prupe.6G132600, Prupe.6G137300, Prupe.6G141400, Prupe.6G145800, Prupe.6G149300, Prupe.6G155000, Prupe.6G158500, Prupe.6G160400, Prupe.6G163200, Prupe.6G163500, Prupe.6G167300, Prupe.6G167400, Prupe.6G168700, Prupe.6G171600, Prupe.6G172900, Prupe.6G173900, Prupe.6G176700, Prupe.6G178800, Prupe.6G181400, Prupe.6G181800, Prupe.6G182000, Prupe.6G182200, Prupe.6G183800, Prupe.6G185800, Prupe.6G186000,
Prupe.6G187700, Prupe.6G192600, Prupe.6G194500, Prupe.6G195000, Prupe.6G196400, Prupe.6G198200, Prupe.6G203800, Prupe.6G203900, Prupe.6G204000, Prupe.6G207900, Prupe.6G218300, Prupe.6G221000, Prupe.6G224200, Prupe.6G224600, Prupe.6G238300, Prupe.6G239500, Prupe.6G240100, Prupe.6G240200, Prupe.6G244200, Prupe.6G244800, Prupe.6G245800, Prupe.6G247000, Prupe.6G247600, Prupe.6G248600, Prupe.6G248700,
Prupe.6G249500, Prupe.6G252700, Prupe.6G252800, Prupe.6G253200, Prupe.6G254800, Prupe.6G257600, Prupe.6G258500, Prupe.6G260700, Prupe.6G261800, Prupe.6G273600, Prupe.6G273800, Prupe.6G273900, Prupe.6G276400, Prupe.6G277700, Prupe.6G278700, Prupe.6G280300, Prupe.6G283500, Prupe.6G284000, Prupe.6G286700, Prupe.6G291200, Prupe.6G291300, Prupe.6G292400, Prupe.6G293400, Prupe.6G299400, Prupe.6G300400,
Prupe.6G301200, Prupe.6G301300, Prupe.6G301600, Prupe.6G303600, Prupe.6G309000, Prupe.6G311100, Prupe.6G312900, Prupe.6G319400, Prupe.6G319900, Prupe.6G321100, Prupe.6G322400, Prupe.6G324500, Prupe.6G324600, Prupe.6G325000, Prupe.6G328000, Prupe.6G329700, Prupe.6G329800, Prupe.6G329900, Prupe.6G331400, Prupe.6G334700, Prupe.6G335700, Prupe.6G344700, Prupe.6G344900, Prupe.6G345500, Prupe.6G353100,
Prupe.6G354500, Prupe.6G357200, Prupe.6G359000, Prupe.6G361100, Prupe.6G363300, Prupe.6G365300, Prupe.6G365600, Prupe.7G001500, Prupe.7G002100, Prupe.7G002300, Prupe.7G003100, Prupe.7G005100, Prupe.7G005300, Prupe.7G006400, Prupe.7G006900, Prupe.7G007000, Prupe.7G009300, Prupe.7G012100, Prupe.7G012200, Prupe.7G012800, Prupe.7G013500, Prupe.7G014400, Prupe.7G016900, Prupe.7G017300, Prupe.7G017500,
Prupe.7G018100, Prupe.7G019100, Prupe.7G019500, Prupe.7G021700, Prupe.7G024900, Prupe.7G027500, Prupe.7G028000, Prupe.7G029000, Prupe.7G032000, Prupe.7G032700, Prupe.7G034200, Prupe.7G035000, Prupe.7G035800, Prupe.7G041100, Prupe.7G042800, Prupe.7G044700, Prupe.7G052700, Prupe.7G053800, Prupe.7G054100, Prupe.7G060300, Prupe.7G062600, Prupe.7G063700, Prupe.7G065600, Prupe.7G068200, Prupe.7G070000,
Prupe.7G079900, Prupe.7G081400, Prupe.7G081500, Prupe.7G082300, Prupe.7G083200, Prupe.7G085900, Prupe.7G088400, Prupe.7G090800, Prupe.7G092200, Prupe.7G094600, Prupe.7G095000, Prupe.7G097100, Prupe.7G105700, Prupe.7G107100, Prupe.7G109700, Prupe.7G115900, Prupe.7G116300, Prupe.7G118600, Prupe.7G119200, Prupe.7G119400, Prupe.7G119900, Prupe.7G128400, Prupe.7G128600, Prupe.7G129200, Prupe.7G130700,
Prupe.7G133300, Prupe.7G133500, Prupe.7G133600, Prupe.7G133700, Prupe.7G136500, Prupe.7G138200, Prupe.7G139800, Prupe.7G139900, Prupe.7G141000, Prupe.7G144200, Prupe.7G151100, Prupe.7G154600, Prupe.7G155300, Prupe.7G158700, Prupe.7G159100, Prupe.7G159600, Prupe.7G163300, Prupe.7G170300, Prupe.7G171200, Prupe.7G172100, Prupe.7G172800, Prupe.7G172900, Prupe.7G174000, Prupe.7G175900, Prupe.7G179200,
Prupe.7G179500, Prupe.7G179600, Prupe.7G179900, Prupe.7G180500, Prupe.7G181100, Prupe.7G182200, Prupe.7G182500, Prupe.7G182800, Prupe.7G183800, Prupe.7G185700, Prupe.7G187200, Prupe.7G190600, Prupe.7G193600, Prupe.7G193900, Prupe.7G198200, Prupe.7G198800, Prupe.7G198900, Prupe.7G199700, Prupe.7G200100, Prupe.7G200200, Prupe.7G200900, Prupe.7G202400, Prupe.7G203300, Prupe.7G204200, Prupe.7G206700,
Prupe.7G207800, Prupe.7G207900, Prupe.7G212100, Prupe.7G218900, Prupe.7G219400, Prupe.7G219900, Prupe.7G220800, Prupe.7G224800, Prupe.7G226800, Prupe.7G227100, Prupe.7G227300, Prupe.7G229500, Prupe.7G232800, Prupe.7G234300, Prupe.7G235400, Prupe.7G235900, Prupe.7G236100, Prupe.7G237700, Prupe.7G237800, Prupe.7G239800, Prupe.7G240300, Prupe.7G241800, Prupe.7G243500, Prupe.7G243800, Prupe.7G244300,
Prupe.7G245600, Prupe.7G250100, Prupe.7G255500, Prupe.7G257500, Prupe.7G260200, Prupe.7G260600, Prupe.7G261500, Prupe.7G262500, Prupe.7G263200, Prupe.7G264600, Prupe.7G265800, Prupe.7G265900, Prupe.7G267000, Prupe.7G268500, Prupe.7G269100, Prupe.7G269400, Prupe.7G270600, Prupe.8G000800, Prupe.8G001100, Prupe.8G001200, Prupe.8G001900, Prupe.8G002100, Prupe.8G003500, Prupe.8G003600, Prupe.8G004300,
Prupe.8G007200, Prupe.8G007900, Prupe.8G008000, Prupe.8G013400, Prupe.8G018800, Prupe.8G022900, Prupe.8G027200, Prupe.8G029900, Prupe.8G030100, Prupe.8G030300, Prupe.8G031400, Prupe.8G031500, Prupe.8G033700, Prupe.8G034800, Prupe.8G036500, Prupe.8G038200, Prupe.8G040800, Prupe.8G044100, Prupe.8G046200, Prupe.8G051700, Prupe.8G052500, Prupe.8G054700, Prupe.8G056000, Prupe.8G056200, Prupe.8G057200,
Prupe.8G057900, Prupe.8G058600, Prupe.8G061300, Prupe.8G062200, Prupe.8G064400, Prupe.8G065700, Prupe.8G067100, Prupe.8G068000, Prupe.8G069000, Prupe.8G070800, Prupe.8G073200, Prupe.8G080000, Prupe.8G084200, Prupe.8G087500, Prupe.8G088500, Prupe.8G088700, Prupe.8G092100, Prupe.8G093400, Prupe.8G104800, Prupe.8G106000, Prupe.8G106900, Prupe.8G107700, Prupe.8G111900, Prupe.8G117900, Prupe.8G121900,
Prupe.8G122700, Prupe.8G124000, Prupe.8G125000, Prupe.8G125100, Prupe.8G125400, Prupe.8G127900, Prupe.8G128000, Prupe.8G129800, Prupe.8G133300, Prupe.8G135900, Prupe.8G142200, Prupe.8G142400, Prupe.8G145600, Prupe.8G147800, Prupe.8G149800, Prupe.8G157200, Prupe.8G157400, Prupe.8G158600, Prupe.8G161800, Prupe.8G162400, Prupe.8G162900, Prupe.8G164500, Prupe.8G164600, Prupe.8G165700, Prupe.8G167800,
Prupe.8G169000, Prupe.8G170700, Prupe.8G170900, Prupe.8G173700, Prupe.8G174900, Prupe.8G179500, Prupe.8G185000, Prupe.8G185100, Prupe.8G185200, Prupe.8G185600, Prupe.8G186300, Prupe.8G189300, Prupe.8G189800, Prupe.8G190800, Prupe.8G191100, Prupe.8G191600, Prupe.8G193700, Prupe.8G195900, Prupe.8G197500, Prupe.8G201500, Prupe.8G201900, Prupe.8G206100, Prupe.8G206600, Prupe.8G207000, Prupe.8G207900,
Prupe.8G213000, Prupe.8G222000, Prupe.8G223800, Prupe.8G224300, Prupe.8G226200, Prupe.8G228600, Prupe.8G233200, Prupe.8G235200, Prupe.8G236700, Prupe.8G239500, Prupe.8G239800, Prupe.8G239900, Prupe.8G240100, Prupe.8G242100, Prupe.8G245000, Prupe.8G246200, Prupe.8G247100, Prupe.8G247600, Prupe.8G248000, Prupe.8G248400, Prupe.8G248800, Prupe.8G249000, Prupe.8G250000, Prupe.8G250400, Prupe.8G252100,
Prupe.8G252400, Prupe.8G252700, Prupe.8G255100, Prupe.8G256700, Prupe.8G257900, Prupe.8G260200, Prupe.8G260300, Prupe.8G265700, Prupe.8G265800, Prupe.8G267300, Prupe.8G267400, Prupe.8G267500, Prupe.8G267600, Prupe.8G267700, Prupe.8G267800, Prupe.8G268000, Prupe.8G270800, Prupe.8G271300, Prupe.I002700, Prupe.I004100, Prupe.I004400, Prupe.I005000, Prupe.I005200

Regulon: Prupe.2G306400 targets
